Fatty Acid Degradation in Bacillus massilinigeriensis
Subsystem of 1805475.3 (emmamglass/ProbioticsAndWomensHealth), a genome-scale metabolic model of Bacillus massilinigeriensis. It holds 9 reactions and 44 genes.
The model file names no subsystems; reactions are grouped by the subsystem or pathway that their identifiers have in BiGG, VMH, KEGG or MetaCyc, so a group may be only a fragment of its pathway.
The model names genes by KEGG entries, such as ctc:CTC_01387. These are probably homologs, not this organism's own genes.

reaction | equation | compartment | EC | gene rule | PMID
rxn31412_c: Butanoyl-CoA:oxygen 2-oxidoreductase | FAD + Butyryl-CoA <=> Crotonyl-CoA + FADH2 | cytosol | 1.3.3.6, 1.3.8.1, 1.3.99.- | ctc:CTC_01387 or btk:BT9727_2327 or thep:DYI95_006245 or fre:Franean1_4497 or fnu:FN1424 or nmk:CHR53_05825 or bif:N288_23935 or chy:CHY_1350 or bif:N288_03700 or prd:F7984_16030 or gjf:M493_14370 or bthv:CQJ30_08985 or vim:GWK91_03015 or bcoh:BC6307_01840 or eat:EAT1b_0815 or vne:CFK40_15010 or pgq:FK545_08815 | -
rxn34630_c: Probable Enoyl-Coa Hydratase/Isomerase | Crotonyl-CoA + H2O <=> (S)-3-Hydroxybutyryl-CoA | cytosol | 4.2.1.-, 4.2.1.17, 4.2.1.55 | bon:A361_21980 or dex:HWD60_13890 or dor:Desor_2958 or kyr:CVV65_07790 or aul:DCC27_009780 or bmet:BMMGA3_05580 or bif:N288_07830 | -
rxn27455_c: Long-Chain-3-Hydroxyacyl-Coa Dehydrogenase | NAD + (S)-3-Hydroxybutyryl-CoA <=> NADH + H+ + Acetoacetyl-CoA | cytosol | 1.1.1.211, 1.1.1.35 | bon:A361_23965 or cbw:RR42_s3042 or bif:N288_05050 | -
rxn31210_c: Acetyl-Coa C-Acyltransferase, Putative / 3-Ketoacyl-Coa Thiolase, Putative | 2 Acetyl-CoA <=> Acetoacetyl-CoA + CoA | cytosol | 2.3.1.9 | pasa:BAOM_1351 or bon:A361_19915 or ggh:GHH_c16740 or bmet:BMMGA3_16180 | -
rxn05871_c: primary_alcohol:NAD+ oxidoreductase | 1-Alcohol + NAD <=> RCHO + NADH + H+ | cytosol | 1.1.1.1, 1.1.1.71 | ocn:CUC15_03610 or agn:AFK25_14395 or aamy:GFC30_353 or pasa:BAOM_1983 or csq:CSCA_0659 or baci:B1NLA3E_10145 or bxe:Bxe_B2518 or bacq:DOE78_21720 or pbb:AKN87_00850 or prd:F7984_02545 | -
rxn15053_c: Aldehyde:NAD+ oxidoreductase | H2O + NAD + RCHO <=> Fatty acid + NADH + 2 H+ | cytosol | 1.2.1.3, 1.2.1.5 | prd:F7984_10235 or nmk:CHR53_13120 or bif:N288_12280 | -
rxn31441_c: Lauroyl-CoA:(acceptor) 2,3-oxidoreductase | FADH2 + (2E)-Dodecenoyl-CoA => FAD + Lauroyl-CoA | cytosol | 1.3.3.6, 1.3.99.-, 1.3.99.13 | btk:BT9727_2327 or fre:Franean1_4497 or nmk:CHR53_05825 or bif:N288_03700 or prd:F7984_16030 or gjf:M493_14370 or bthv:CQJ30_08985 or vim:GWK91_03015 or bcoh:BC6307_01840 or vne:CFK40_15010 or pgq:FK545_08815 | -
rxn31439_c: Octanoyl-CoA:oxygen 2-oxidoreductase | FADH2 + (2E)-Octenoyl-CoA => FAD + Octanoyl-CoA | cytosol | 1.3.3.6, 1.3.99.-, 1.3.99.13 | btk:BT9727_2327 or fre:Franean1_4497 or nmk:CHR53_05825 or bif:N288_03700 or prd:F7984_16030 or gjf:M493_14370 or bthv:CQJ30_08985 or vim:GWK91_03015 or bcoh:BC6307_01840 or vne:CFK40_15010 or pgq:FK545_08815 | -
rxn31451_c: Decanoyl-CoA:(acceptor) 2,3-oxidoreductase | FADH2 + (2E)-Decenoyl-CoA => FAD + Decanoyl-CoA | cytosol | 1.3.3.6, 1.3.99.-, 1.3.99.13 | btk:BT9727_2327 or fre:Franean1_4497 or nmk:CHR53_05825 or bif:N288_03700 or prd:F7984_16030 or gjf:M493_14370 or bthv:CQJ30_08985 or vim:GWK91_03015 or bcoh:BC6307_01840 or vne:CFK40_15010 or pgq:FK545_08815 | -

Genes: bon:A361_21980, dex:HWD60_13890, dor:Desor_2958, kyr:CVV65_07790, aul:DCC27_009780, bmet:BMMGA3_05580, bif:N288_07830, ctc:CTC_01387, btk:BT9727_2327, thep:DYI95_006245, fre:Franean1_4497, fnu:FN1424, nmk:CHR53_05825, bif:N288_23935, chy:CHY_1350, bif:N288_03700, prd:F7984_16030, gjf:M493_14370, bthv:CQJ30_08985, vim:GWK91_03015, bcoh:BC6307_01840, eat:EAT1b_0815, vne:CFK40_15010, pgq:FK545_08815, ocn:CUC15_03610, agn:AFK25_14395, aamy:GFC30_353, pasa:BAOM_1983, csq:CSCA_0659, baci:B1NLA3E_10145, bxe:Bxe_B2518, bacq:DOE78_21720, pbb:AKN87_00850, prd:F7984_02545, prd:F7984_10235, nmk:CHR53_13120, bif:N288_12280, pasa:BAOM_1351, bon:A361_19915, ggh:GHH_c16740, bmet:BMMGA3_16180, bon:A361_23965, cbw:RR42_s3042, bif:N288_05050